MapMan bin: Cellular respiration > oxidative phosphorylation > ATP synthase complex > peripheral MF1 subcomplex
Species: Vanilla planifolia
Database: MapMan bin assignment (PLAZA 5.0)
Identifier: 2.4.6.2
Parent bin: Cellular respiration > oxidative phosphorylation > ATP synthase complex
Child terms with annotated genes: Cellular respiration > oxidative phosphorylation > ATP synthase complex > peripheral MF1 subcomplex > subunit gamma (1); Cellular respiration > oxidative phosphorylation > ATP synthase complex > peripheral MF1 subcomplex > subunit delta/OSCP (1); Cellular respiration > oxidative phosphorylation > ATP synthase complex > peripheral MF1 subcomplex > subunit delta_ (1); Cellular respiration > oxidative phosphorylation > ATP synthase complex > peripheral MF1 subcomplex > subunit epsilon (2)

Cellular respiration > oxidative phosphorylation > ATP synthase complex > peripheral MF1 subcomplex > subunit gamma (1):
HPP92_009478

Cellular respiration > oxidative phosphorylation > ATP synthase complex > peripheral MF1 subcomplex > subunit delta/OSCP (1):
- HPP92_003787

Cellular respiration > oxidative phosphorylation > ATP synthase complex > peripheral MF1 subcomplex > subunit delta_ (1):
- HPP92_020915

Cellular respiration > oxidative phosphorylation > ATP synthase complex > peripheral MF1 subcomplex > subunit epsilon (2):
HPP92_021648, HPP92_021730
